Solute transport
Oryza sativa Kitaake, MapMan bin assignment (PLAZA 5.0)

Identifier: 24
Child terms with annotated genes: Solute transport > primary active transport (189); Solute transport > carrier-mediated transport (899); Solute transport > channels (179); Solute transport > porins (15)

Solute transport > primary active transport (189):
OsKitaake01g014900, OsKitaake01g052200, OsKitaake01g055000, OsKitaake01g083100, OsKitaake01g085800, OsKitaake01g125500, OsKitaake01g132600, OsKitaake01g156500, OsKitaake01g159400, OsKitaake01g165900, OsKitaake01g187301, OsKitaake01g196200, OsKitaake01g196600, OsKitaake01g223900, OsKitaake01g238300, OsKitaake01g238500, OsKitaake01g238600, OsKitaake01g238800, OsKitaake01g239000, OsKitaake01g268000, OsKitaake01g289900, OsKitaake01g290000, OsKitaake01g290500, OsKitaake01g299100, OsKitaake01g308800,
OsKitaake01g309000, OsKitaake01g389900, OsKitaake01g391500, OsKitaake01g437700, OsKitaake01g443400, OsKitaake01g465800, OsKitaake01g482000, OsKitaake01g485200, OsKitaake01g493000, OsKitaake02g057000, OsKitaake02g058100, OsKitaake02g059300, OsKitaake02g060400, OsKitaake02g066000, OsKitaake02g070200, OsKitaake02g070301, OsKitaake02g070401, OsKitaake02g070500, OsKitaake02g075700, OsKitaake02g083700, OsKitaake02g085200, OsKitaake02g128300, OsKitaake02g128500, OsKitaake02g143900, OsKitaake02g146001,
OsKitaake02g193200, OsKitaake02g197900, OsKitaake02g203300, OsKitaake02g294500, OsKitaake02g299900, OsKitaake02g368000, OsKitaake02g371800, OsKitaake02g390500, OsKitaake03g001300, OsKitaake03g017800, OsKitaake03g034700, OsKitaake03g044700, OsKitaake03g060600, OsKitaake03g063500, OsKitaake03g065300, OsKitaake03g079600, OsKitaake03g113000, OsKitaake03g132000, OsKitaake03g133100, OsKitaake03g133400, OsKitaake03g133500, OsKitaake03g163300, OsKitaake03g163400, OsKitaake03g168700, OsKitaake03g256666,
OsKitaake03g296600, OsKitaake03g325700, OsKitaake03g343200, OsKitaake03g365400, OsKitaake04g015400, OsKitaake04g036700, OsKitaake04g042000, OsKitaake04g042100, OsKitaake04g088300, OsKitaake04g172800, OsKitaake04g203400, OsKitaake04g220300, OsKitaake04g241300, OsKitaake04g241500, OsKitaake04g249900, OsKitaake04g252800, OsKitaake04g258500, OsKitaake04g264900, OsKitaake04g281900, OsKitaake04g282500, OsKitaake04g291600, OsKitaake04g295000, OsKitaake04g322600, OsKitaake05g000600, OsKitaake05g004900,
OsKitaake05g006200, OsKitaake05g015300, OsKitaake05g015500, OsKitaake05g015700, OsKitaake05g027400, OsKitaake05g043600, OsKitaake05g064200, OsKitaake05g077900, OsKitaake05g113600, OsKitaake05g145600, OsKitaake05g155100, OsKitaake05g198400, OsKitaake05g208200, OsKitaake05g236100, OsKitaake05g250200, OsKitaake05g250400, OsKitaake05g285600, OsKitaake06g017900, OsKitaake06g042400, OsKitaake06g054800, OsKitaake06g056900, OsKitaake06g059100, OsKitaake06g160500, OsKitaake06g167000, OsKitaake06g185300,
OsKitaake06g187500, OsKitaake06g189500, OsKitaake06g190700, OsKitaake06g200400, OsKitaake06g209000, OsKitaake06g230700, OsKitaake06g241800, OsKitaake06g244600, OsKitaake06g245200, OsKitaake06g261600, OsKitaake06g270300, OsKitaake06g293600, OsKitaake07g059400, OsKitaake07g082200, OsKitaake07g104400, OsKitaake07g134100, OsKitaake07g165400, OsKitaake07g182200, OsKitaake08g034000, OsKitaake08g034100, OsKitaake08g045500, OsKitaake08g081200, OsKitaake08g137300, OsKitaake08g138500, OsKitaake08g143601,
OsKitaake08g143700, OsKitaake08g143800, OsKitaake08g192400, OsKitaake08g212800, OsKitaake08g236500, OsKitaake08g253100, OsKitaake09g058700, OsKitaake09g058800, OsKitaake09g058900, OsKitaake09g059200, OsKitaake09g070850, OsKitaake09g134700, OsKitaake09g134800, OsKitaake09g198400, OsKitaake10g033700, OsKitaake10g042500, OsKitaake10g050500, OsKitaake10g093900, OsKitaake10g097900, OsKitaake10g113800, OsKitaake10g143800, OsKitaake11g025100, OsKitaake11g037200, OsKitaake11g046800, OsKitaake11g053500,
OsKitaake11g079910, OsKitaake11g114000, OsKitaake11g123300, OsKitaake11g135700, OsKitaake11g180200, OsKitaake12g000100, OsKitaake12g028700, OsKitaake12g050100, OsKitaake12g080600, OsKitaake12g106100, OsKitaake12g145100, OsKitaake12g177900, OsKitaake12g193400, OsKitaake12g226400

Solute transport > carrier-mediated transport (899):
OsKitaake02g079700, OsKitaake06g275300, OsKitaake08g222900, OsKitaake03g262800, OsKitaake07g162000, OsKitaake04g295100, OsKitaake07g078400, OsKitaake05g070600, OsKitaake03g342900, OsKitaake01g029000, OsKitaake06g163200, OsKitaake07g068500, OsKitaake02g299100, OsKitaake08g233500, OsKitaake11g244700, OsKitaake04g158400, OsKitaake04g033200, OsKitaake08g155700, OsKitaake10g191700, OsKitaake12g226700, OsKitaake02g330200, OsKitaake12g051100, OsKitaake04g135300, OsKitaake03g175400, OsKitaake12g064100,
OsKitaake06g107500, OsKitaake09g052400, OsKitaake02g026400, OsKitaake02g266200, OsKitaake03g013100, OsKitaake06g090600, OsKitaake05g160200, OsKitaake09g158700, OsKitaake01g435400, OsKitaake05g242900, OsKitaake11g184600, OsKitaake10g074400, OsKitaake06g019000, OsKitaake11g117900, OsKitaake04g289000, OsKitaake01g230800, OsKitaake05g178500, OsKitaake01g420700, OsKitaake04g153200, OsKitaake01g201700, OsKitaake08g187500, OsKitaake04g250500, OsKitaake04g038500, OsKitaake06g075700, OsKitaake10g116500,
OsKitaake11g084300, OsKitaake03g266300, OsKitaake08g208200, OsKitaake03g282100, OsKitaake04g179500, OsKitaake04g033300, OsKitaake01g484200, OsKitaake12g212900, OsKitaake09g131600, OsKitaake12g063900, OsKitaake11g158700, OsKitaake02g177600, OsKitaake06g275200, OsKitaake08g066600, OsKitaake02g187500, OsKitaake07g048700, OsKitaake06g271400, OsKitaake11g021400, OsKitaake10g206700, OsKitaake12g190100, OsKitaake04g151000, OsKitaake02g285300, OsKitaake09g131800, OsKitaake03g282300, OsKitaake09g105900,
OsKitaake02g377200, OsKitaake03g395600, OsKitaake05g171500, OsKitaake06g015700, OsKitaake01g367700, OsKitaake11g021100, OsKitaake11g115200, OsKitaake09g117400, OsKitaake03g395800, OsKitaake03g293900, OsKitaake07g166600, OsKitaake09g080500, OsKitaake10g202400, OsKitaake02g122000, OsKitaake07g189600, OsKitaake10g064100, OsKitaake04g156700, OsKitaake03g102400, OsKitaake02g219200, OsKitaake11g180300, OsKitaake12g138300, OsKitaake10g095800, OsKitaake11g245700, OsKitaake05g149900, OsKitaake10g070100,
OsKitaake03g377200, OsKitaake08g149300, OsKitaake03g056000, OsKitaake03g082700, OsKitaake10g086900, OsKitaake03g023500, OsKitaake05g132800, OsKitaake12g212200, OsKitaake03g170600, OsKitaake01g404900, OsKitaake01g201500, OsKitaake03g062100, OsKitaake02g098200, OsKitaake02g387500, OsKitaake03g172800, OsKitaake06g202300, OsKitaake08g227557, OsKitaake01g047100, OsKitaake04g202700, OsKitaake04g211900, OsKitaake02g194300, OsKitaake03g090100, OsKitaake03g074800, OsKitaake04g258600, OsKitaake11g108200,
OsKitaake08g215500, OsKitaake07g143600, OsKitaake08g036100, OsKitaake01g367400, OsKitaake11g014000, OsKitaake02g295900, OsKitaake01g324700, OsKitaake05g160400, OsKitaake04g322300, OsKitaake04g157600, OsKitaake10g206300, OsKitaake10g160800, OsKitaake05g075400, OsKitaake08g113000, OsKitaake05g104200, OsKitaake08g147500, OsKitaake03g073800, OsKitaake07g274000, OsKitaake01g214500, OsKitaake01g260100, OsKitaake12g177200, OsKitaake12g213700, OsKitaake09g099400, OsKitaake09g015400, OsKitaake07g108733,
OsKitaake01g002600, OsKitaake09g103900, OsKitaake08g003700, OsKitaake01g402300, OsKitaake12g016300, OsKitaake04g320600, OsKitaake02g280400, OsKitaake05g282300, OsKitaake01g298000, OsKitaake03g241374, OsKitaake06g113300, OsKitaake10g005400, OsKitaake02g268500, OsKitaake04g317700, OsKitaake09g022900, OsKitaake05g108000, OsKitaake10g114600, OsKitaake01g154800, OsKitaake03g407500, OsKitaake04g254600, OsKitaake03g241700, OsKitaake12g172200, OsKitaake03g038700, OsKitaake05g083300, OsKitaake03g068500,
OsKitaake07g261800, OsKitaake11g012800, OsKitaake03g237600, OsKitaake10g176200, OsKitaake01g377500, OsKitaake05g280100, OsKitaake10g051000, OsKitaake01g470100, OsKitaake11g024200, OsKitaake03g114700, OsKitaake09g194700, OsKitaake07g189300, OsKitaake11g130900, OsKitaake03g322400, OsKitaake07g000400, OsKitaake12g018800, OsKitaake02g150300, OsKitaake04g274200, OsKitaake07g220900, OsKitaake05g084500, OsKitaake10g005200, OsKitaake03g206900, OsKitaake04g150800, OsKitaake05g204900, OsKitaake12g056400,
OsKitaake05g095000, OsKitaake02g398000, OsKitaake06g088400, OsKitaake02g031800, OsKitaake06g171509, OsKitaake01g236300, OsKitaake12g191700, OsKitaake05g197400, OsKitaake12g041300, OsKitaake10g202500, OsKitaake06g010400, OsKitaake03g235200, OsKitaake03g102200, OsKitaake01g459700, OsKitaake03g269900, OsKitaake02g043550, OsKitaake02g258700, OsKitaake12g138400, OsKitaake09g131901, OsKitaake09g076700, OsKitaake08g241500, OsKitaake06g003200, OsKitaake12g041000, OsKitaake07g000500, OsKitaake03g398200,
OsKitaake04g150600, OsKitaake08g065900, OsKitaake01g029600, OsKitaake01g420600, OsKitaake07g005500, OsKitaake08g200300, OsKitaake02g096200, OsKitaake01g294600, OsKitaake06g162800, OsKitaake04g114000, OsKitaake06g137600, OsKitaake02g017900, OsKitaake08g189300, OsKitaake12g225700, OsKitaake08g068200, OsKitaake02g268600, OsKitaake11g132400, OsKitaake06g187000, OsKitaake01g438100, OsKitaake03g340600, OsKitaake02g229500, OsKitaake06g002000, OsKitaake05g010600, OsKitaake11g012150, OsKitaake08g223400,
OsKitaake10g064200, OsKitaake06g185700, OsKitaake02g329200, OsKitaake10g024000, OsKitaake01g098400, OsKitaake03g236900, OsKitaake07g106800, OsKitaake03g073700, OsKitaake04g254700, OsKitaake03g384900, OsKitaake08g022700, OsKitaake05g286300, OsKitaake02g238300, OsKitaake05g167400, OsKitaake06g137400, OsKitaake08g222100, OsKitaake02g297800, OsKitaake01g120100, OsKitaake02g311600, OsKitaake09g207000, OsKitaake07g025100, OsKitaake08g203900, OsKitaake01g367500, OsKitaake11g209000, OsKitaake01g201900,
OsKitaake02g003100, OsKitaake04g289600, OsKitaake02g398400, OsKitaake05g160500, OsKitaake02g266700, OsKitaake02g397000, OsKitaake05g179800, OsKitaake10g207300, OsKitaake01g097800, OsKitaake11g021300, OsKitaake02g217000, OsKitaake11g063300, OsKitaake06g195400, OsKitaake03g252600, OsKitaake08g154800, OsKitaake12g026000, OsKitaake07g082100, OsKitaake07g081200, OsKitaake02g392700, OsKitaake01g236200, OsKitaake06g227200, OsKitaake06g226700, OsKitaake05g160300, OsKitaake09g170300, OsKitaake07g186900,
OsKitaake03g123500, OsKitaake06g061800, OsKitaake06g275000, OsKitaake12g145600, OsKitaake01g292600, OsKitaake03g144300, OsKitaake12g161600, OsKitaake04g312100, OsKitaake10g114700, OsKitaake03g285933, OsKitaake08g181400, OsKitaake02g351400, OsKitaake05g274300, OsKitaake03g096600, OsKitaake02g083500, OsKitaake07g265300, OsKitaake10g004900, OsKitaake03g032000, OsKitaake03g024700, OsKitaake04g231800, OsKitaake05g280500, OsKitaake03g073900, OsKitaake01g416650, OsKitaake01g337800, OsKitaake03g295400,
OsKitaake10g128200, OsKitaake04g312400, OsKitaake05g122100, OsKitaake08g019100, OsKitaake10g033600, OsKitaake07g267700, OsKitaake09g192832, OsKitaake10g207200, OsKitaake09g178800, OsKitaake04g180100, OsKitaake02g003200, OsKitaake01g140700, OsKitaake04g201000, OsKitaake01g334000, OsKitaake11g208800, OsKitaake02g068600, OsKitaake01g302700, OsKitaake04g202000, OsKitaake09g036700, OsKitaake12g057600, OsKitaake09g078100, OsKitaake11g142900, OsKitaake04g150900, OsKitaake07g156500, OsKitaake07g023500,
OsKitaake01g022900, OsKitaake12g002300, OsKitaake07g143900, OsKitaake07g034800, OsKitaake02g388000, OsKitaake01g295100, OsKitaake04g318100, OsKitaake03g119900, OsKitaake03g194900, OsKitaake04g102300, OsKitaake09g130400, OsKitaake02g001900, OsKitaake07g198200, OsKitaake03g268000, OsKitaake07g206500, OsKitaake06g137200, OsKitaake07g184200, OsKitaake11g222800, OsKitaake05g036100, OsKitaake01g304900, OsKitaake04g246900, OsKitaake10g047801, OsKitaake01g449600, OsKitaake05g005101, OsKitaake04g240700,
OsKitaake01g382500, OsKitaake01g416800, OsKitaake09g021700, OsKitaake01g416700, OsKitaake02g010900, OsKitaake08g149100, OsKitaake04g097200, OsKitaake09g156500, OsKitaake01g281800, OsKitaake09g184700, OsKitaake06g055100, OsKitaake04g219700, OsKitaake11g104300, OsKitaake03g080050, OsKitaake04g245900, OsKitaake02g346900, OsKitaake09g151300, OsKitaake01g352400, OsKitaake01g169000, OsKitaake08g005400, OsKitaake11g021900, OsKitaake12g130700, OsKitaake10g181200, OsKitaake03g195100, OsKitaake04g212500,
OsKitaake06g017200, OsKitaake06g231200, OsKitaake11g222000, OsKitaake08g139600, OsKitaake12g076450, OsKitaake02g292900, OsKitaake05g049100, OsKitaake06g240300, OsKitaake03g076100, OsKitaake01g476700, OsKitaake01g458400, OsKitaake02g187800, OsKitaake08g150300, OsKitaake04g140300, OsKitaake01g127200, OsKitaake03g175800, OsKitaake09g148300, OsKitaake02g278800, OsKitaake01g199400, OsKitaake01g077400, OsKitaake02g310300, OsKitaake12g225500, OsKitaake01g195300, OsKitaake01g237400, OsKitaake09g133300,
OsKitaake02g245800, OsKitaake02g301600, OsKitaake02g080200, OsKitaake10g110100, OsKitaake03g136800, OsKitaake01g416400, OsKitaake01g181500, OsKitaake11g037100, OsKitaake04g259400, OsKitaake01g352300, OsKitaake11g015800, OsKitaake04g209700, OsKitaake04g002400, OsKitaake03g006701, OsKitaake11g213300, OsKitaake03g003100, OsKitaake05g012200, OsKitaake07g188300, OsKitaake08g232400, OsKitaake06g088300, OsKitaake08g090100, OsKitaake03g030000, OsKitaake12g227700, OsKitaake05g144700, OsKitaake06g255800,
OsKitaake04g147400, OsKitaake04g179200, OsKitaake01g020800, OsKitaake07g093200, OsKitaake01g079200, OsKitaake06g207500, OsKitaake10g109900, OsKitaake03g275600, OsKitaake04g284700, OsKitaake05g065800, OsKitaake06g110300, OsKitaake12g027900, OsKitaake03g087800, OsKitaake01g053700, OsKitaake09g051600, OsKitaake02g012400, OsKitaake01g423900, OsKitaake04g150500, OsKitaake01g405700, OsKitaake09g169050, OsKitaake12g019200, OsKitaake03g058900, OsKitaake06g283100, OsKitaake01g203100, OsKitaake05g052700,
OsKitaake12g057700, OsKitaake04g106200, OsKitaake09g132000, OsKitaake02g273200, OsKitaake06g004300, OsKitaake08g058500, OsKitaake07g186800, OsKitaake12g006800, OsKitaake12g098900, OsKitaake06g224200, OsKitaake03g235300, OsKitaake08g252000, OsKitaake05g167000, OsKitaake07g206400, OsKitaake05g141800, OsKitaake02g313000, OsKitaake03g074900, OsKitaake12g130750, OsKitaake08g100000, OsKitaake05g188400, OsKitaake10g099400, OsKitaake03g214600, OsKitaake08g052900, OsKitaake09g023700, OsKitaake04g180300,
OsKitaake09g029400, OsKitaake02g071300, OsKitaake08g250800, OsKitaake03g301000, OsKitaake07g127400, OsKitaake04g163100, OsKitaake07g189500, OsKitaake01g100500, OsKitaake04g020100, OsKitaake06g275100, OsKitaake01g246200, OsKitaake04g230900, OsKitaake06g187400, OsKitaake02g279700, OsKitaake06g162400, OsKitaake01g462400, OsKitaake04g179900, OsKitaake01g469900, OsKitaake01g207900, OsKitaake02g346200, OsKitaake01g230700, OsKitaake05g224800, OsKitaake08g252900, OsKitaake04g147700, OsKitaake05g052400,
OsKitaake02g010000, OsKitaake11g015700, OsKitaake05g182100, OsKitaake01g416900, OsKitaake12g189200, OsKitaake02g397500, OsKitaake03g088800, OsKitaake03g040600, OsKitaake10g128300, OsKitaake11g002100, OsKitaake10g208000, OsKitaake06g088500, OsKitaake02g188100, OsKitaake05g159700, OsKitaake08g111400, OsKitaake03g236800, OsKitaake02g314400, OsKitaake05g005000, OsKitaake01g139600, OsKitaake09g188300, OsKitaake10g005800, OsKitaake12g138600, OsKitaake01g087900, OsKitaake05g211600, OsKitaake09g024201,
OsKitaake05g017000, OsKitaake09g162400, OsKitaake01g118000, OsKitaake02g184600, OsKitaake02g012500, OsKitaake04g107400, OsKitaake01g416600, OsKitaake09g197500, OsKitaake11g046200, OsKitaake06g028100, OsKitaake11g020900, OsKitaake04g201200, OsKitaake06g005200, OsKitaake10g163800, OsKitaake04g067700, OsKitaake01g267100, OsKitaake12g125900, OsKitaake10g046700, OsKitaake07g093800, OsKitaake02g217400, OsKitaake03g040900, OsKitaake01g114700, OsKitaake08g181000, OsKitaake04g180400, OsKitaake04g127600,
OsKitaake09g076500, OsKitaake08g162400, OsKitaake04g313700, OsKitaake12g055400, OsKitaake06g005300, OsKitaake01g259400, OsKitaake01g417600, OsKitaake02g221900, OsKitaake02g317700, OsKitaake08g241900, OsKitaake11g208600, OsKitaake02g107000, OsKitaake05g195100, OsKitaake12g043200, OsKitaake08g146100, OsKitaake02g320600, OsKitaake01g259600, OsKitaake06g248900, OsKitaake01g181300, OsKitaake03g317900, OsKitaake03g233900, OsKitaake08g001100, OsKitaake08g122300, OsKitaake08g000100, OsKitaake02g168100,
OsKitaake04g204400, OsKitaake04g185700, OsKitaake12g217800, OsKitaake06g076300, OsKitaake01g494500, OsKitaake12g217200, OsKitaake01g184500, OsKitaake10g024400, OsKitaake05g130100, OsKitaake07g052600, OsKitaake02g134400, OsKitaake03g235400, OsKitaake08g132800, OsKitaake12g179900, OsKitaake04g306900, OsKitaake05g147600, OsKitaake01g251300, OsKitaake03g235700, OsKitaake01g154100, OsKitaake01g076100, OsKitaake09g192700, OsKitaake02g292400, OsKitaake09g105600, OsKitaake01g438000, OsKitaake03g102300,
OsKitaake02g010100, OsKitaake02g286400, OsKitaake03g195300, OsKitaake09g022000, OsKitaake02g217300, OsKitaake08g067400, OsKitaake02g095400, OsKitaake03g187000, OsKitaake06g220900, OsKitaake04g201300, OsKitaake01g384400, OsKitaake07g146000, OsKitaake03g040700, OsKitaake12g025500, OsKitaake11g003200, OsKitaake12g185900, OsKitaake01g279600, OsKitaake12g025300, OsKitaake12g115100, OsKitaake05g074300, OsKitaake04g240900, OsKitaake09g088800, OsKitaake02g141500, OsKitaake08g013200, OsKitaake08g140633,
OsKitaake05g275600, OsKitaake08g056400, OsKitaake07g186700, OsKitaake10g005000, OsKitaake04g033100, OsKitaake08g037000, OsKitaake09g142200, OsKitaake02g217200, OsKitaake03g260450, OsKitaake09g040600, OsKitaake04g194100, OsKitaake01g392600, OsKitaake06g015800, OsKitaake09g076900, OsKitaake05g121300, OsKitaake03g372900, OsKitaake05g195400, OsKitaake02g246200, OsKitaake04g127800, OsKitaake06g251500, OsKitaake04g255600, OsKitaake07g167300, OsKitaake07g200100, OsKitaake06g168600, OsKitaake06g277400,
OsKitaake12g025000, OsKitaake01g076200, OsKitaake03g001700, OsKitaake01g012400, OsKitaake11g104500, OsKitaake11g216100, OsKitaake05g054600, OsKitaake12g148015, OsKitaake10g064400, OsKitaake01g377900, OsKitaake05g130101, OsKitaake05g088200, OsKitaake03g047800, OsKitaake05g119700, OsKitaake01g258400, OsKitaake05g171200, OsKitaake05g266700, OsKitaake01g422400, OsKitaake12g228300, OsKitaake01g051200, OsKitaake08g010700, OsKitaake10g090000, OsKitaake03g015600, OsKitaake05g166700, OsKitaake08g107900,
OsKitaake01g201800, OsKitaake11g012100, OsKitaake04g097500, OsKitaake06g030500, OsKitaake02g048400, OsKitaake03g299900, OsKitaake12g025100, OsKitaake01g405600, OsKitaake01g384700, OsKitaake05g255300, OsKitaake09g188100, OsKitaake02g270000, OsKitaake05g257900, OsKitaake02g282400, OsKitaake01g135800, OsKitaake04g151300, OsKitaake11g059100, OsKitaake12g226000, OsKitaake11g062300, OsKitaake03g277100, OsKitaake10g064300, OsKitaake04g254500, OsKitaake11g208700, OsKitaake03g328700, OsKitaake03g237200,
OsKitaake04g310400, OsKitaake03g070100, OsKitaake09g200100, OsKitaake07g070300, OsKitaake12g144700, OsKitaake07g153300, OsKitaake04g289700, OsKitaake04g321200, OsKitaake10g004700, OsKitaake02g362200, OsKitaake01g076300, OsKitaake04g294300, OsKitaake07g057400, OsKitaake11g020800, OsKitaake11g116100, OsKitaake01g419000, OsKitaake01g136100, OsKitaake01g416100, OsKitaake06g186500, OsKitaake01g228600, OsKitaake05g171000, OsKitaake01g185500, OsKitaake01g424200, OsKitaake01g212900, OsKitaake01g490200,
OsKitaake06g189700, OsKitaake03g422700, OsKitaake03g187200, OsKitaake08g195800, OsKitaake04g240800, OsKitaake01g416500, OsKitaake04g247000, OsKitaake08g226000, OsKitaake01g416200, OsKitaake12g005100, OsKitaake04g141000, OsKitaake10g045900, OsKitaake12g004900, OsKitaake05g209200, OsKitaake05g195000, OsKitaake04g155300, OsKitaake09g082500, OsKitaake04g256900, OsKitaake02g075300, OsKitaake12g129800, OsKitaake01g444700, OsKitaake09g105700, OsKitaake01g085500, OsKitaake03g292000, OsKitaake01g087600,
OsKitaake01g332900, OsKitaake04g188100, OsKitaake02g059000, OsKitaake03g108200, OsKitaake08g187900, OsKitaake01g297500, OsKitaake06g185600, OsKitaake05g105800, OsKitaake02g001000, OsKitaake09g005400, OsKitaake08g139900, OsKitaake12g146300, OsKitaake08g034300, OsKitaake09g131701, OsKitaake10g048600, OsKitaake04g211800, OsKitaake01g387200, OsKitaake01g469700, OsKitaake03g399700, OsKitaake10g133800, OsKitaake07g001500, OsKitaake12g024900, OsKitaake11g001900, OsKitaake11g031400, OsKitaake10g004800,
OsKitaake04g310500, OsKitaake05g088300, OsKitaake01g416000, OsKitaake12g019000, OsKitaake12g025400, OsKitaake06g171500, OsKitaake03g091200, OsKitaake07g003900, OsKitaake11g116500, OsKitaake10g036700, OsKitaake06g095600, OsKitaake01g127100, OsKitaake12g082100, OsKitaake01g208400, OsKitaake11g034300, OsKitaake09g040500, OsKitaake05g111600, OsKitaake01g223500, OsKitaake05g266800, OsKitaake11g104200, OsKitaake07g118900, OsKitaake09g124600, OsKitaake06g271300, OsKitaake09g076801, OsKitaake01g470200,
OsKitaake01g469800, OsKitaake07g118200, OsKitaake09g090100, OsKitaake09g119800, OsKitaake01g053600, OsKitaake04g225300, OsKitaake06g055700, OsKitaake05g021500, OsKitaake11g000096, OsKitaake09g192500, OsKitaake09g063900, OsKitaake01g449000, OsKitaake05g196900, OsKitaake05g050800, OsKitaake12g209900, OsKitaake05g178600, OsKitaake03g040000, OsKitaake11g021200, OsKitaake10g048500, OsKitaake11g020700, OsKitaake03g044300, OsKitaake02g208800, OsKitaake03g390900, OsKitaake01g176800, OsKitaake06g060800,
OsKitaake06g163100, OsKitaake03g140500, OsKitaake09g144400, OsKitaake03g305600, OsKitaake10g186500, OsKitaake03g121400, OsKitaake10g052600, OsKitaake09g169200, OsKitaake06g275700, OsKitaake07g166300, OsKitaake09g192900, OsKitaake06g095700, OsKitaake08g122200, OsKitaake06g178400, OsKitaake06g206300, OsKitaake07g167400, OsKitaake09g105800, OsKitaake12g226100, OsKitaake07g059000, OsKitaake01g334100, OsKitaake01g213000, OsKitaake02g255200, OsKitaake03g073500, OsKitaake03g396000, OsKitaake04g284000,
OsKitaake12g228500, OsKitaake04g227700, OsKitaake11g201000, OsKitaake09g168400, OsKitaake04g247100, OsKitaake09g076600, OsKitaake09g159000, OsKitaake09g195800, OsKitaake04g107300, OsKitaake05g023500, OsKitaake02g285201, OsKitaake04g155200, OsKitaake03g246200, OsKitaake08g237800, OsKitaake01g461200, OsKitaake10g143500, OsKitaake07g205800, OsKitaake12g143700, OsKitaake03g068600, OsKitaake01g084700, OsKitaake01g181600, OsKitaake06g134400, OsKitaake03g098400, OsKitaake01g481000

Solute transport > channels (179):
OsKitaake01g058700, OsKitaake01g072600, OsKitaake01g073100, OsKitaake01g078100, OsKitaake01g085400, OsKitaake01g089000, OsKitaake01g092900, OsKitaake01g093000, OsKitaake01g102700, OsKitaake01g112800, OsKitaake01g176600, OsKitaake01g177400, OsKitaake01g196800, OsKitaake01g232400, OsKitaake01g247500, OsKitaake01g260800, OsKitaake01g270600, OsKitaake01g278600, OsKitaake01g290300, OsKitaake01g296700, OsKitaake01g304300, OsKitaake01g317100, OsKitaake01g330400, OsKitaake01g340700, OsKitaake01g340800,
OsKitaake01g349300, OsKitaake01g377300, OsKitaake01g388200, OsKitaake01g388300, OsKitaake01g413800, OsKitaake01g414700, OsKitaake01g415000, OsKitaake01g441000, OsKitaake01g473400, OsKitaake01g492800, OsKitaake02g013400, OsKitaake02g100100, OsKitaake02g106000, OsKitaake02g111300, OsKitaake02g203900, OsKitaake02g245100, OsKitaake02g251000, OsKitaake02g251100, OsKitaake02g254800, OsKitaake02g255600, OsKitaake02g274600, OsKitaake02g279300, OsKitaake02g280700, OsKitaake02g283701, OsKitaake02g283800,
OsKitaake02g287700, OsKitaake02g321000, OsKitaake02g331600, OsKitaake02g350300, OsKitaake02g361600, OsKitaake02g362301, OsKitaake02g389000, OsKitaake03g005200, OsKitaake03g030800, OsKitaake03g031100, OsKitaake03g037800, OsKitaake03g044600, OsKitaake03g048900, OsKitaake03g100600, OsKitaake03g158600, OsKitaake03g192500, OsKitaake03g225200, OsKitaake03g271100, OsKitaake03g286600, OsKitaake03g293700, OsKitaake03g322200, OsKitaake03g333400, OsKitaake03g341200, OsKitaake03g345400, OsKitaake03g406900,
OsKitaake03g410600, OsKitaake03g424100, OsKitaake04g008000, OsKitaake04g122500, OsKitaake04g123500, OsKitaake04g132300, OsKitaake04g143800, OsKitaake04g187000, OsKitaake04g188200, OsKitaake04g193300, OsKitaake04g199200, OsKitaake04g203000, OsKitaake04g209450, OsKitaake04g216900, OsKitaake04g223400, OsKitaake04g224400, OsKitaake04g228800, OsKitaake04g232900, OsKitaake04g235200, OsKitaake04g239300, OsKitaake04g282900, OsKitaake05g069200, OsKitaake05g077000, OsKitaake05g081300, OsKitaake05g091600,
OsKitaake05g150500, OsKitaake05g166900, OsKitaake05g169800, OsKitaake05g192900, OsKitaake05g204100, OsKitaake05g279300, OsKitaake05g286500, OsKitaake06g039300, OsKitaake06g061700, OsKitaake06g062000, OsKitaake06g062300, OsKitaake06g062400, OsKitaake06g062600, OsKitaake06g062700, OsKitaake06g063400, OsKitaake06g063500, OsKitaake06g063600, OsKitaake06g063700, OsKitaake06g073300, OsKitaake06g074400, OsKitaake06g088200, OsKitaake06g099200, OsKitaake06g101700, OsKitaake06g103100, OsKitaake06g109800,
OsKitaake06g141200, OsKitaake06g142900, OsKitaake06g173300, OsKitaake06g173400, OsKitaake06g184200, OsKitaake06g235100, OsKitaake06g254600, OsKitaake07g002200, OsKitaake07g006100, OsKitaake07g034200, OsKitaake07g049800, OsKitaake07g053000, OsKitaake07g127000, OsKitaake07g127100, OsKitaake07g127200, OsKitaake07g127300, OsKitaake07g165500, OsKitaake08g021400, OsKitaake08g033000, OsKitaake08g033100, OsKitaake08g033200, OsKitaake08g090300, OsKitaake08g175800, OsKitaake09g041700, OsKitaake09g106700,
OsKitaake09g106900, OsKitaake09g107200, OsKitaake09g107400, OsKitaake09g107600, OsKitaake09g107700, OsKitaake09g108500, OsKitaake09g108600, OsKitaake09g114900, OsKitaake09g181800, OsKitaake09g196500, OsKitaake10g134500, OsKitaake10g142700, OsKitaake10g149100, OsKitaake10g157400, OsKitaake10g179000, OsKitaake10g196900, OsKitaake10g201100, OsKitaake10g206600, OsKitaake11g000600, OsKitaake11g013100, OsKitaake11g170700, OsKitaake12g003600, OsKitaake12g016500, OsKitaake12g046600, OsKitaake12g067800,
OsKitaake12g124500, OsKitaake12g180300, OsKitaake12g191000, OsKitaake12g222700

Solute transport > porins (15):
- OsKitaake02g242100
- OsKitaake03g007200
- OsKitaake09g032600
- OsKitaake12g074100
- OsKitaake03g030900
- OsKitaake03g078600
- OsKitaake01g302600
- OsKitaake08g208600
- OsKitaake09g071300
- OsKitaake09g147900
- OsKitaake02g397200
- OsKitaake01g224600
- OsKitaake05g240700
- OsKitaake04g009000
- OsKitaake03g420300
